Chorismate biosynthesis in Christensenella hongkongensis

Class: Metabolic intermediate biosynthesis. Proteins placed by automatic annotation (unreviewed entries).

Sub-pathway: chorismate from D-erythrose 4-phosphate and phosphoenolpyruvate
Step 2 of 7: 3-dehydroquinate synthase (EC 4.2.3.4). Genes: aroB (CHK_1101, A0A0M2NGM9)
  7-phospho-2-dehydro-3-deoxy-D-arabino-heptonate = 3-dehydroquinate + phosphate [RHEA:21968]
Step 3 of 7: 3-dehydroquinate dehydratase (EC 4.2.1.10). Genes: aroQ (CHK_1095, A0A0M2NLJ8)
  3-dehydroquinate = 3-dehydroshikimate + H2O [RHEA:21096]
Step 4 of 7: shikimate dehydrogenase (NADP(+)) (EC 1.1.1.25). Genes: aroE (CHK_1096, A0A0M2NGM4)
  shikimate + NADP(+) = 3-dehydroshikimate + NADPH + H(+) [RHEA:17737]
Step 5 of 7: shikimate kinase (EC 2.7.1.71). Genes: aroK (CHK_1097, A0A0M2NFK1)
  shikimate + ATP = 3-phosphoshikimate + ADP + H(+) [RHEA:13121]
Step 6 of 7: 3-phosphoshikimate 1-carboxyvinyltransferase (EC 2.5.1.19). Genes: aroA (CHK_1100, A0A0M2NLK3)
  3-phosphoshikimate + phosphoenolpyruvate = 5-O-(1-carboxyvinyl)-3-phosphoshikimate + phosphate [RHEA:21256]
Step 7 of 7: chorismate synthase (EC 4.2.3.5). Genes: aroC (CHK_1099, A0A0M2NK19)
  5-O-(1-carboxyvinyl)-3-phosphoshikimate = chorismate + phosphate [RHEA:21020]
